Organism: Aphanomyces astaci. Proteins placed by automatic annotation (unreviewed entries).

Sub-pathway: alpha-D-mannose 1-phosphate from D-fructose 6-phosphate
Step 1 of 2: mannose-6-phosphate isomerase (EC 5.3.1.8). Genes: B5M09_007294 (A0A425CYQ8)
  D-mannose 6-phosphate = D-fructose 6-phosphate [RHEA:12356]
Step 2 of 2: phosphomannomutase (EC 5.4.2.8). Genes: B5M09_011836 (A0A425DMT4)
  alpha-D-mannose 1-phosphate = D-mannose 6-phosphate [RHEA:11140]

Pathway: GDP-alpha-D-mannose biosynthesis (nucleotide-sugar biosynthesis) in Aphanomyces astaci.
